# Bhmt
Organism: Mus musculus (translated from human by orthology)
Evidence: text mining, prediction, high-throughput screens or automatic expansion of pathway diagrams; not curated as such by hand
Identifier: O35490
Protein name: Betaine--homocysteine S-methyltransferase 1

Text-mined or predicted regulation:
- Transcription factors without a cited paper, each regulates transcription of Bhmt: Ctcf, Egr1 [PAZAR, DoRothEA confidence D]